Organism: Triticum turgidum
Source: MapMan bin assignment (PLAZA 5.0)

Genes assigned to this bin (2):
- TRITD7Av1G241380
- TRITD7Bv1G190480

MapMan bin: Cell cycle organisation > DNA replication > elongation > DNA polymerase alpha complex > replication fork tethering component POLA2
Identifier: 13.2.3.1.2
Parent bin: Cell cycle organisation > DNA replication > elongation > DNA polymerase alpha complex
